A KEGG organism pathway
Organism: Halichoeres trimaculatus (threespot wrasse) (Eukaryotes > Animals > Fishes > other Teleostei)
Derived from the reference map by orthology, which does not show that the pathway is active here.
Only part of this genome's gene assignments is listed here.

## Interactions and regulation (reference wiring, genes placed by orthology)
  rptor binds mtor.
  mtor binds mlst8.
  The complex of rptor + mtor + mlst8 inhibits the complex of ulk2 + atg13 + atg101 by phosphorylation.
  The complex of rptor + mtor + mlst8 activates igbp1.
  ulk2 activates atg13.
  atg13 binds atg101.
  pik3c3 activates 1-Phosphatidyl-D-myo-inositol by phosphorylation.
  atg10 activates atg12.
  atg5 binds atg12.
  atg16l1 binds the complex of atg12 + atg5.
  The complex of atg16l1 + atg12 + atg5 indirectly activates 141788357 [GABARAP].
  The complex of atg16l1 + atg12 + atg5 activates atg3.
  atg3 activates 141788357 [GABARAP].
  atg4da group (atg4da, atg4b, atg4c, 141808975 [ATG4]) activates 141788357 [GABARAP].
  atg4da group inhibits the complex of 141788357 [GABARAP] + Phosphatidylethanolamine.
  atg7 activates atg12 and 141788357 [GABARAP].

## Genes
  pik3c3 (141784361): phosphatidylinositol 3-kinase [K00914; EC 2.7.1.137]
  mtor (141798971): serine/threonine-protein kinase mTOR [K07203; EC 2.7.11.1]
  rptor (141805452): regulatory associated protein of mTOR [K07204]
  mlst8 (141784841): target of rapamycin complex subunit LST8 [K08266]
  ulk2 (141797526): serine/threonine-protein kinase ULK2 [K08269; EC 2.7.11.1]
  atg13 (141785943): autophagy-related protein 13 [K08331]
  pik3r4 (141800898): phosphoinositide-3-kinase, regulatory subunit 4 [K08333; EC 2.7.11.1]
  becn1 (141785546): beclin [K08334]
  atg12 (141800987): ubiquitin-like protein ATG12 [K08336]
  atg7 (141797733): ubiquitin-like modifier-activating enzyme ATG7 [K08337]
  atg5 (141800756): autophagy-related protein 5 [K08339]
  141788357: gamma-aminobutyric acid receptor-associated protein-like 2 [K08341]
  atg4da (141786382): cysteine protease ATG4 [K08342; EC 3.4.22.-]
  atg4b (141789282): cysteine protease ATG4 [K08342; EC 3.4.22.-]
  atg4c (141789637): cysteine protease ATG4 [K08342; EC 3.4.22.-]
  141808975: cysteine protease ATG4 [K08342; EC 3.4.22.-]
  atg3 (141785954): ubiquitin-like-conjugating enzyme ATG3 [K08343]
  igbp1 (141793553): immunoglobulin-binding protein 1 [K17606]
  atg10 (141804014): ubiquitin-like-conjugating enzyme ATG10 [K17888]
  atg16l1 (141798153): autophagy-related protein 16-1 [K17890]
  atg2a (141793275): autophagy-related protein 2 [K17906]
  atg2b (141806197): autophagy-related protein 2 [K17906]
  atg9b (141804488): autophagy-related protein 9 [K17907]
  atg9a (141806973): autophagy-related protein 9 [K17907]
  141809153: WD repeat domain phosphoinositide-interacting protein 1-like [K17908]
  atg101 (141791234): autophagy-related protein 101 [K19730]

This pathway is Autophagy - other - Halichoeres trimaculatus (threespot wrasse).
KEGG pathway htc04136
Class: Cellular Processes > Transport and catabolism
